UDP-N-acetyl-alpha-D-glucosamine biosynthesis in Solidesulfovibrio carbinoliphilus subsp. oakridgensis

Class: Nucleotide-sugar biosynthesis. Proteins placed by automatic annotation (unreviewed entries).

Sub-pathway: UDP-N-acetyl-alpha-D-glucosamine from N-acetyl-alpha-D-glucosamine 1-phosphate
Step 1 of 1: UDP-N-acetylglucosamine diphosphorylase (EC 2.7.7.23); glucosamine-1-phosphate N-acetyltransferase (EC 2.3.1.157). Genes: glmU (DFW101_2721, G7QAH2)
  N-acetyl-alpha-D-glucosamine 1-phosphate + UTP + H(+) = UDP-N-acetyl-alpha-D-glucosamine + diphosphate [RHEA:13509]
  alpha-D-glucosamine 1-phosphate + acetyl-CoA = N-acetyl-alpha-D-glucosamine 1-phosphate + CoA + H(+) [RHEA:13725]
